Amino acid metabolism > biosynthesis > pyruvate family > alanine
Cardamine hirsuta, MapMan bin assignment (PLAZA 5.0)

Identifier: 4.1.3.1
Parent bin: Amino acid metabolism > biosynthesis > pyruvate family
Child terms with annotated genes: Amino acid metabolism > biosynthesis > pyruvate family > alanine > alanine aminotransferase (2)

Amino acid metabolism > biosynthesis > pyruvate family > alanine > alanine aminotransferase (2):
- CARHR017890
- CARHR065240
